AGORA2 Erysipelatoclostridium ramosum ERR2221231: Thiamine metabolism
Organism: Erysipelatoclostridium ramosum ERR2221231
8 reactions and 6 genes.

- 5-amino-1-(5-phospho-D-ribosyl)imidazole + H2O -> 4-Amino-5-hydroxymethyl-2-methylpyrimidine + glycolaldehyde + 0.5 O2 + phosphate in the cytosol. 4-amino-5-hydroxymethyl-2-methylpyrimidine synthetase, encoded by ERR2221231.contigs.RAST.CDS.1971. MetaNetX MNXR80464.
- 4-Amino-5-hydroxymethyl-2-methylpyrimidine + ATP -> 4-Amino-2-methyl-5-phosphomethylpyrimidine + ADP + H+ in the cytosol. hydroxymethylpyrimidine kinase (ATP) (EC 2.7.1.49), encoded by ERR2221231.contigs.RAST.CDS.34. MetaNetX MNXR2985.
- 4-Amino-2-methyl-5-phosphomethylpyrimidine + ATP -> 2-Methyl-4-amino-5-hydroxymethylpyrimidine diphosphate + ADP in the cytosol. phosphomethylpyrimidine kinase (EC 2.7.4.7), encoded by ERR2221231.contigs.RAST.CDS.34. MetaNetX MNXR69768.
- 2-Methyl-4-amino-5-hydroxymethylpyrimidine diphosphate + 4-Methyl-5-(2-phosphoethyl)-thiazole + H+ -> Diphosphate + Thiamin monophosphate in the cytosol. thiamine-phosphate diphosphorylase (EC 2.5.1.3), encoded by ERR2221231.contigs.RAST.CDS.36. MetaNetX MNXR55960.
- 5-amino-1-(5-phospho-D-ribosyl)imidazole + H2O + NAD+ -> 4-Amino-2-methyl-5-phosphomethylpyrimidine + 2 Formate + 3 H+ + NADH in the cytosol. 4-amino-2-methyl-5-phosphomethylpyrimidine synthetase, no gene assigned. MetaNetX MNXR68362.
- 4-Methyl-5-(2-hydroxyethyl)-thiazole + ATP -> 4-Methyl-5-(2-phosphoethyl)-thiazole + ADP + H+ in the cytosol. hydroxyethylthiazole kinase (EC 2.7.1.50), encoded by ERR2221231.contigs.RAST.CDS.37. MetaNetX MNXR2946.
- ATP + L-cysteine + 1-deoxy-D-xylulose 5-phosphate + L-tyrosine -> 4-Hydroxy-benzyl alcohol + 4-Methyl-5-(2-phosphoethyl)-thiazole + L-alanine + AMP + CO2 + H2O + H+ + Diphosphate in the cytosol. thiazole phosphate synthesis, encoded by unknown genes and ERR2221231.contigs.RAST.CDS.1780 and unknown genes. MetaNetX MNXR69971.
- ATP + Thiamin -> AMP + H+ + Thiamine diphosphate in the cytosol. Thiamin Pyrophosphokinase (Ec 2.7.6.2), encoded by ERR2221231.contigs.RAST.CDS.3034. KEGG R00619; MetaNetX MNXR104886.